Organism: Pycnococcus provasolii. Proteins placed by automatic annotation (unreviewed entries).

Member: tRNA carboxymethyluridine synthase (EC 2.3.1.311). Genes: PPROV_000879200 (A0A830HYZ4)
  uridine(34) in tRNA + acetyl-CoA + S-adenosyl-L-methionine + H2O = 5-(carboxymethyl)uridine(34) in tRNA + 5'-deoxyadenosine + L-methionine + CoA + 2 H(+) [RHEA:61020]
Other members. Genes: PPROV_000860400 (A0A6U0FED6), NCS6 (PPROV_000432000, A0A830HIE6)

Pathway: 5-methoxycarbonylmethyl-2-thiouridine-tRNA biosynthesis (trna modification) in Pycnococcus provasolii.
